Gluconeogenesis in Marinobacterium aestuarii ST58-10

Genome GCF_001651805.1 (Gammaproteobacteria); 4 of 6 orthologous groups present.

- PpsA, Phosphoenolpyruvate synthase/pyruvate phosphate dikinase (COG0574; EC 2.7.9.1;EC 2.7.9.2): A8C75_RS09260 (WP_084783909.1, 796 aa)
  pyruvate + phosphate + ATP = phosphoenolpyruvate + AMP + diphosphate + H(+); pyruvate + ATP + H2O = phosphoenolpyruvate + AMP + phosphate + 2 H(+)
- PckA, Phosphoenolpyruvate carboxykinase, ATP-dependent (COG1866; EC 4.1.1.49): A8C75_RS21725 (WP_067386491.1, 515 aa)
  oxaloacetate + ATP = phosphoenolpyruvate + ADP + CO2
- Fbp, Fructose-1,6-bisphosphatase (COG0158; EC 3.1.3.11): A8C75_RS05555 (WP_067379251.1, 324 aa)
  beta-D-fructose 1,6-bisphosphate + H2O = beta-D-fructose 6-phosphate + phosphate
- SuhB, Archaeal fructose-1,6-bisphosphatase (COG0483; EC 3.1.3.11): A8C75_RS06155 (WP_067379522.1, 270 aa)
  beta-D-fructose 1,6-bisphosphate + H2O = beta-D-fructose 6-phosphate + phosphate
Not found in this genome: PckG (COG1274), FbpC (COG3855)
